A KEGG organism pathway
Organism: Herbaspirillum rubrisubalbicans (Prokaryotes > Bacteria > Betaproteobacteria > Herbaspirillum)
Projected from a reference pathway through KEGG orthologs, so not all of it need apply to this organism.

Reactions:
Anthraniloyl-CoA => 2-Amino-5-oxocyclohex-1-enecarbonyl-CoA. Anthraniloyl-CoA + Oxygen + 2 NADH + 2 H+ <=> 2-Amino-5-oxocyclohex-1-enecarbonyl-CoA + H2O + 2 NAD+ (R03998, EC 1.14.13.40). Catalysed by anthraniloyl-CoA monooxygenase: Hrubri_4427.
Anthraniloyl-CoA => 2-Amino-5-oxocyclohex-1-enecarbonyl-CoA. Anthraniloyl-CoA + Oxygen + 2 NADPH + 2 H+ <=> 2-Amino-5-oxocyclohex-1-enecarbonyl-CoA + H2O + 2 NADP+ (R03999, EC 1.14.13.40). Catalysed by anthraniloyl-CoA monooxygenase: Hrubri_4427.
Vanillate => 3,4-Dihydroxybenzoate. Vanillate + Oxygen + NADH + H+ <=> 3,4-Dihydroxybenzoate + NAD+ + H2O + Formaldehyde (R05274, EC 1.14.13.82). Catalysed by vanillate monooxygenase: vanA (Hrubri_3944); vanillate monooxygenase ferredoxin subunit: vanB (Hrubri_3943).
(S)-Mandelate <=> (R)-Mandelate (R03791, EC 5.1.2.2). Catalysed by mandelate racemase: Hrubri_1084.
4-Hydroxybenzaldehyde => 4-Hydroxybenzoate. 4-Hydroxybenzaldehyde + NAD+ + H2O <=> 4-Hydroxybenzoate + NADH + H+ (R01293, EC 1.2.1.28). Catalysed by benzaldehyde dehydrogenase (NAD): Hrubri_1085, vdh (Hrubri_4388), Hrubri_4525.
(S)-4-Hydroxymandelate => 4-Hydroxyphenylglyoxylate. (S)-4-Hydroxymandelate + Acceptor <=> 4-Hydroxyphenylglyoxylate + Reduced acceptor (R04160, EC 1.1.99.31). Catalysed by (S)-mandelate dehydrogenase: lldD (Hrubri_0228), mdlB (Hrubri_1083).
4-Hydroxyphenylglyoxylate => 4-Hydroxybenzaldehyde. 4-Hydroxyphenylglyoxylate <=> 4-Hydroxybenzaldehyde + CO2 (R02672, EC 4.1.1.7). Catalysed by benzoylformate decarboxylase: Hrubri_1082, Hrubri_4389.
Links Ferulate and Feruloyl-CoA. Ferulate + CoA + ATP <=> Feruloyl-CoA + Products of ATP breakdown (R05744, EC 6.2.1.34). Catalysed by trans-feruloyl-CoA synthase: Hrubri_3961.
(S)-Mandelate => alpha-Oxo-benzeneacetic acid. (S)-Mandelate + FMN <=> alpha-Oxo-benzeneacetic acid + Reduced FMN (R07664, EC 1.1.99.31). Catalysed by (S)-mandelate dehydrogenase: lldD, mdlB.
alpha-Oxo-benzeneacetic acid => Benzaldehyde. alpha-Oxo-benzeneacetic acid <=> Benzaldehyde + CO2 (R01764, EC 4.1.1.7). Catalysed by benzoylformate decarboxylase: Hrubri_1082, Hrubri_4389.
Benzaldehyde => Benzoate. Benzaldehyde + NAD+ + H2O <=> Benzoate + NADH + H+ (R01419, EC 1.2.1.28). Catalysed by benzaldehyde dehydrogenase (NAD): Hrubri_1085, vdh, Hrubri_4525.
Phenol => 4-Hydroxybenzoate. 4-Hydroxybenzoate <=> Phenol + CO2 (R01238, EC 4.1.1.61). Catalysed by flavin prenyltransferase: ubiX (Hrubri_3923).
Crotonoyl-CoA => (S)-3-Hydroxybutanoyl-CoA. (S)-3-Hydroxybutanoyl-CoA <=> Crotonoyl-CoA + H2O (R03026, EC 4.2.1.17). Catalysed by enoyl-CoA hydratase: paaF (Hrubri_3851), Hrubri_4068.
Benzonitrile => Benzoate. Benzonitrile + 2 H2O <=> Benzoate + Ammonia (R05591, EC 3.5.5.1). Catalysed by nitrilase: nitA (Hrubri_1097), Hrubri_2894, Hrubri_3574, nitA (Hrubri_3580), Hrubri_4385, Hrubri_4424.
Benzonitrile => Benzamide. Benzonitrile + H2O <=> Benzamide (R05596, EC 4.2.1.84). Catalysed by nitrile hydratase subunit alpha: nthA (Hrubri_2877); nitrile hydratase subunit beta: nthB (Hrubri_2878).
Benzamide => Benzoate. Benzamide + H2O <=> Benzoate + Ammonia (R05590, EC 3.5.1.4). Catalysed by amidase: Hrubri_0741, Hrubri_1153, Hrubri_1176, amiE (Hrubri_2717), Hrubri_2876, Hrubri_4662.
3-Hydroxyaminophenol <=> Aminohydroquinone (R06988, EC 5.4.4.3). Catalysed by 3-(hydroxyamino)phenol mutase: glnA (Hrubri_3151).
3-Hydroxyaminophenol <=> 4-Aminocatechol (R09284, EC 5.4.4.3). Catalysed by 3-(hydroxyamino)phenol mutase: glnA.

This pathway is Aminobenzoate degradation - Herbaspirillum rubrisubalbicans.
KEGG pathway hrb00627
Class: Metabolism > Xenobiotics biodegradation and metabolism
